# Retinol metabolism - Paramormyrops kingsleyae
KEGG pathway pki00830
Organism: Paramormyrops kingsleyae (Eukaryotes > Animals > Fishes > other Teleostei)
Projected from a reference pathway through KEGG orthologs, so not all of it need apply to this organism.
Class: Metabolism > Metabolism of cofactors and vitamins

[Reactions]
* beta-Carotene => Retinal. beta-Carotene + Oxygen <=> 2 Retinal (R00032, EC 1.13.11.63). Catalysed by beta-carotene 15,15'-dioxygenase: bco1l (111833019), bco1 (111833024).
* Retinal => Retinoate. Retinal + NAD+ + H2O <=> Retinoate + NADH + H+ (R02123, EC 1.2.1.36). Catalysed by retinal dehydrogenase: aldh1a1 (111839365), 111844960, aldh1a2 (111845088), 111846815, 111859929.
* Retinoate => all-trans-Retinoyl-beta-glucuronide. Retinoate + UDP-glucuronate <=> all-trans-Retinoyl-beta-glucuronide + UDP (R02902, EC 2.4.1.17). Catalysed by glucuronosyltransferase: 111839405, 111839406, 111839733, 111841104, 111841106, 111858344.
* Retinoate => all-trans-18-Hydroxyretinoic acid. Retinoate + [Reduced NADPH---hemoprotein reductase] + Oxygen <=> all-trans-18-Hydroxyretinoic acid + [Oxidized NADPH---hemoprotein reductase] + H2O (R08390, EC 1.14.14.1, 1.14.14.-). Catalysed by cytochrome P450 family 3 subfamily A: 111845480, 111854069; cytochrome P450 family 26 subfamily A: cyp26a1 (111853683); cytochrome P450 family 26 subfamily B: cyp26b1 (111857380); cytochrome P450 family 26 subfamily C: 111858347.
* Retinoate => all-trans-5,6-Epoxyretinoic acid. Retinoate + NADPH + H+ + Oxygen <=> all-trans-5,6-Epoxyretinoic acid + NADP+ + H2O (R08391, EC 1.14.14.1). Catalysed by cytochrome P450 family 3 subfamily A: 111845480, 111854069.
* Retinoate => all-trans-4-Hydroxyretinoic acid. Retinoate + [Reduced NADPH---hemoprotein reductase] + Oxygen <=> all-trans-4-Hydroxyretinoic acid + [Oxidized NADPH---hemoprotein reductase] + H2O (R08392, EC 1.14.14.1, 1.14.14.-). Catalysed by cytochrome P450 family 3 subfamily A: 111845480, 111854069; cytochrome P450 family 26 subfamily A: cyp26a1; cytochrome P450 family 26 subfamily B: cyp26b1; cytochrome P450 family 26 subfamily C: 111858347.
* Retinal => Retinoate. Retinal + Oxygen + H2O <=> Retinoate + Hydrogen peroxide (R02125, EC 1.2.3.1). Catalysed by aldehyde oxidase: aox6 (111856671).
* 11-cis-Retinol => 11-cis-Retinyl palmitate. Palmitoyl-CoA + 11-cis-Retinol <=> CoA + 11-cis-Retinyl palmitate (R08381, EC 2.3.1.76). Catalysed by diacylglycerol O-acyltransferase 1: dgat1a (111843919), 111844272, 111851826.
* 11-cis-Retinol => 11-cis-Retinyl palmitate. Palmitoylphosphatidylcholine + 11-cis-Retinol <=> 11-cis-Retinyl palmitate + 2-Acyl-sn-glycero-3-phosphocholine (R08389, EC 2.3.1.135). Catalysed by phosphatidylcholine-retinol O-acyltransferase: lratb.1 (111833401), lrata (111837433), 111837434.
* 9-cis-Retinal => 9-cis-Retinoic acid. 9-cis-Retinal + Oxygen + H2O <=> 9-cis-Retinoic acid + Hydrogen peroxide (R08384, EC 1.2.3.1). Catalysed by aldehyde oxidase: aox6.
* 9-cis-Retinal => 9-cis-Retinoic acid. 9-cis-Retinal + NAD+ + H2O <=> 9-cis-Retinoic acid + NADH + H+ (R08385, EC 1.2.1.36). Catalysed by retinal dehydrogenase: aldh1a1, 111844960, aldh1a2, 111846815, 111859929.
* 9-cis-Retinol <=> 9-cis-Retinal. 9-cis-Retinol + NADP+ <=> 9-cis-Retinal + NADPH + H+ (R08383, EC 1.1.1.-). Catalysed by dehydrogenase/reductase SDR family member 4: dhrs4 (111859313); retinol dehydrogenase 12: 111837162, 111838435, 111845732, 111854295, rdh12 (111856206).
* Retinol <=> Retinal. Retinol + NAD+ <=> Retinal + NADH + H+ (R02124, EC 1.1.1.1, 1.1.1.105). Catalysed by S-(hydroxymethyl)glutathione dehydrogenase / alcohol dehydrogenase: 111841237, 111849379, adh5 (111849381), 111849384; all-trans-retinol dehydrogenase (NAD+): sdr16c5b (111847229), sdr16c5a (111852572), 111854019; dehydrogenase/reductase SDR family member 7C: dhrs7cb (111853837).
* Retinol => Retinyl ester. Acyl-CoA + Retinol <=> CoA + Retinyl ester (R02366, EC 2.3.1.76). Catalysed by diacylglycerol O-acyltransferase 1: dgat1a, 111844272, 111851826.
* Retinyl ester => Retinol. Retinyl palmitate + H2O <=> Retinol + Hexadecanoic acid (R02368, EC 3.1.1.-). Catalysed by patatin-like phospholipase domain-containing protein 4: pnpla4 (111846846).
* Retinol <=> Retinyl palmitate. Palmitoyl-CoA + Retinol <=> CoA + Retinyl palmitate (R02367, EC 2.3.1.76). Catalysed by diacylglycerol O-acyltransferase 1: dgat1a, 111844272, 111851826.
* Retinol => all-trans-13,14-Dihydroretinol. all-trans-13,14-Dihydroretinol + Acceptor <=> Retinol + Reduced acceptor (R07163, EC 1.3.99.23). Catalysed by all-trans-retinol 13,14-reductase: si:ch1073-13h15.3 (111848650).
* Retinol <=> Retinal. Retinol + NADP+ <=> Retinal + NADPH + H+ (R08379, EC 1.1.1.300). Catalysed by short-chain dehydrogenase/reductase 3: dhrs3b (111852055), dhrs3a (111859170); dehydrogenase/reductase SDR family member 4: dhrs4; retinol dehydrogenase 12: 111837162, 111838435, 111845732, 111854295, rdh12; retinol dehydrogenase 13: rdh13 (111836935).
* Retinol => Retinyl ester. Phosphatidylcholine + Retinol <=> 2-Acyl-sn-glycero-3-phosphocholine + Retinyl ester (R08387, EC 2.3.1.135). Catalysed by phosphatidylcholine-retinol O-acyltransferase: lratb.1, lrata, 111837434.
* Retinyl ester => 11-cis-Retinol. Retinyl ester + H2O <=> 11-cis-Retinol + Fatty acid (R08388, EC 3.1.1.64). Catalysed by retinoid isomerohydrolase / lutein isomerase: rpe65 (111847527).
* Retinol => all-trans-3,4-Didehydroretinol. Retinol + 2 Reduced adrenal ferredoxin + 2 H+ + Oxygen <=> all-trans-3,4-Didehydroretinol + 2 Oxidized adrenal ferredoxin + 2 H2O (R11952, EC 1.14.19.53). Catalysed by all-trans-retinol 3,4-desaturase: cyp27c1 (111852224).
